L-phenylalanine degradation in Lysobacter concretionis Ko07 = DSM 16239

Class: Amino-acid degradation. Proteins placed by automatic annotation (unreviewed entries).

Sub-pathway: acetoacetate and fumarate from L-phenylalanine
Step 1 of 6: phenylalanine 4-monooxygenase (EC 1.14.16.1). Genes: N792_00170 (A0A0A0EU74)
  (6R)-L-erythro-5,6,7,8-tetrahydrobiopterin + L-phenylalanine + O2 = (4aS,6R)-4a-hydroxy-L-erythro-5,6,7,8-tetrahydrobiopterin + L-tyrosine [RHEA:20273]
Step 4 of 6: homogentisate 1,2-dioxygenase (EC 1.13.11.5). Genes: hmgA (N792_01350, A0A0A0ES23)
  homogentisate + O2 = 4-maleylacetoacetate + H(+) [RHEA:15449]
